Urea cycle in Tianweitania populi

Class: Nitrogen metabolism. Proteins placed by automatic annotation (unreviewed entries).

Sub-pathway: L-ornithine and urea from L-arginine
Step 1 of 1: arginase (EC 3.5.3.1). Genes: arcA (GCM10016234_37800, A0A8J3DRT0)
  L-arginine + H2O = urea + L-ornithine [RHEA:20569]
